A KEGG organism pathway
Organism: Microbacterium sediminis (Prokaryotes > Bacteria > Actinomycetota > Microbacterium)
Projected from a reference pathway through KEGG orthologs, so not all of it need apply to this organism.

[Genes]
* E3O41_05730: tRNA-Met [K14230]
* E3O41_06990: tRNA-Met [K14230]
* E3O41_10770: tRNA-Met [K14230]
* dnaK (E3O41_01220): molecular chaperone DnaK [K04043]
* groL (E3O41_10050): chaperonin GroEL [K04077; EC 5.6.1.7]

Name of this pathway: Integrated stress response (ISR) signaling pathway - Microbacterium sediminis
KEGG pathway msed04156
Class: Cellular Processes > Cell growth and death
